Organism: Salvia bowleyana
Source: MapMan bin assignment (PLAZA 5.0)

Genes assigned to this bin (4):
SalBow1G4470, SalBow5G1500, SalBow5G2731, SalBow7G1480

MapMan bin: RNA biosynthesis > RNA polymerase II-dependent transcription > transcription co-activation > TFIId complex > component TAF8
Identifier: 15.3.4.2.6
Parent bin: RNA biosynthesis > RNA polymerase II-dependent transcription > transcription co-activation > TFIId complex
